MapMan bin: RNA processing > organelle machinery > pre-mRNA splicing > plastidial RNA splicing > group-II intron splicing > maturase (MatK)
Species: Allium sativum
Database: MapMan bin assignment (PLAZA 5.0)
Identifier: 16.11.4.1.1.1
Parent bin: RNA processing > organelle machinery > pre-mRNA splicing > plastidial RNA splicing > group-II intron splicing

Genes assigned to this bin (2):
- Asa1G03435
- Asa8G05135
